GMP biosynthesis in Bifidobacterium eulemuris

Class: Purine metabolism. Proteins placed by automatic annotation (unreviewed entries).

Sub-pathway: GMP from XMP (L-Gln route)
Step 1 of 1: GMP synthase (glutamine-hydrolyzing) (EC 6.3.5.2). Genes: guaA (BE0216_02345, A0A261GC84)
  XMP + L-glutamine + ATP + H2O = GMP + L-glutamate + AMP + diphosphate + 2 H(+) [RHEA:11680]
